Aminobenzoate degradation in Enorma shizhengliae
Subsystem of 2596942.3 (emmamglass/ProbioticsAndWomensHealth), a genome-scale metabolic model of Enorma shizhengliae. It holds 5 reactions and 8 genes.
The model file names no subsystems; reactions are grouped by the subsystem or pathway that their identifiers have in BiGG, VMH, KEGG or MetaCyc, so a group may be only a fragment of its pathway.
Identifiers like pecq:AD017_30410 are KEGG genes, often of other species, which seem to stand in for this genome's matching genes.

1. Benzoyl phosphate phosphohydrolase (rxn01034_c), EC 3.6.1.7
   Benzoyl phosphate + H2O -> Phosphate + H+ + Benzoate  (cytosol)
   Genes: pecq:AD017_30410 or cgo:Corgl_1290

2. vanillin:NAD oxidoreductase (rxn03969_c), EC 1.2.1.67
   Vanillin + H2O + NAD <-> Vanillate + NADH + 2 H+  (cytosol)
   Genes: phr:C6569_00880 or pstg:E8M01_18255

3. Acylamide aminohydrolase (rxn03869_c), EC 3.5.1.4
   Benzamide + H2O -> NH3 + Benzoate  (cytosol)
   Genes: lagg:B0E33_10030 or vei:Veis_0353

4. (S)-2-Hydroxy-2-Phenylacetate:Acceptor 2-Oxidoreductase (rxn07479_c), EC 1.1.99.31
   (S)-Mandelate + FMN <-> Benzoylformate + FMNH2  (cytosol)
   Genes: bhm:D558_0941

5. 4-Nitrophenylphosphatase (rxn27618_c), EC 3.1.3.1, 3.1.3.2, 3.1.3.41
   4-Nitrophenyl phosphate + H2O <-> PNP + Phosphate  (cytosol)
   Genes: lbt:AYR52_02605

Genes: pecq:AD017_30410, cgo:Corgl_1290, phr:C6569_00880, pstg:E8M01_18255, lagg:B0E33_10030, vei:Veis_0353, bhm:D558_0941, lbt:AYR52_02605